# Amino acid metabolism > biosynthesis > pyruvate family > alanine

Organism: Eragrostis curvula
Source: MapMan bin assignment (PLAZA 5.0)

Amino acid metabolism > biosynthesis > pyruvate family > alanine > alanine aminotransferase (3):
EJB05_11217, EJB05_11247, EJB05_22556

Identifier: 4.1.3.1
Parent bin: Amino acid metabolism > biosynthesis > pyruvate family
Child terms with annotated genes: Amino acid metabolism > biosynthesis > pyruvate family > alanine > alanine aminotransferase (3)
